Tetrahydrofolate biosynthesis in Colletotrichum salicis

Class: Cofactor biosynthesis. Proteins placed by automatic annotation (unreviewed entries).

Sub-pathway: 4-aminobenzoate from chorismate
Step 1 of 2: aminodeoxychorismate synthase (EC 2.6.1.85). Genes: CSAL01_02375 (A0A135ULG9)
  chorismate + L-glutamine = 4-amino-4-deoxychorismate + L-glutamate [RHEA:11672]

Sub-pathway: 7,8-dihydrofolate from 2-amino-4-hydroxy-6-hydroxymethyl-7,8-dihydropteridine diphosphate and 4-aminobenzoate
Step 1 of 2: dihydropteroate synthase (EC 2.5.1.15); 2-amino-4-hydroxy-6-hydroxymethyldihydropteridine diphosphokinase (EC 2.7.6.3). Genes: CSAL01_12057 (A0A135RW10)
  (7,8-dihydropterin-6-yl)methyl diphosphate + 4-aminobenzoate = 7,8-dihydropteroate + diphosphate [RHEA:19949]
  6-hydroxymethyl-7,8-dihydropterin + ATP = (7,8-dihydropterin-6-yl)methyl diphosphate + AMP + H(+) [RHEA:11412]

Not placed at a step:
Other members. Genes: CSAL01_09478 (A0A135UKD4)
